Malonyl-CoA biosynthesis in Photobacterium lipolyticum

Class: Lipid metabolism. Proteins placed by automatic annotation (unreviewed entries).

Sub-pathway: malonyl-CoA from acetyl-CoA
Step 1 of 1: biotin carboxylase (EC 6.3.4.14). Genes: accC (C9I89_17510, A0A2T3MUB0)
  N(6)-biotinyl-L-lysyl-[protein] + hydrogencarbonate + ATP = N(6)-carboxybiotinyl-L-lysyl-[protein] + ADP + phosphate + H(+) [RHEA:13501]
Step 1 of 1: acetyl-CoA carboxytransferase (EC 2.1.3.15). Genes: accA (C9I89_19695, A0A2T3MT05), accD (C9I89_15950, A0A2T3MVH9)
  N(6)-carboxybiotinyl-L-lysyl-[protein] + acetyl-CoA = N(6)-biotinyl-L-lysyl-[protein] + malonyl-CoA [RHEA:54728]
